A KEGG organism pathway
Organism: Liquorilactobacillus hordei (Prokaryotes > Bacteria > Bacilli > Liquorilactobacillus)
The steps and any description are KEGG's general ones. This genome's genes are matched to them by orthology.

[Reaction sequence 1]
Step 1: L-Glutamate => L-Glutamyl 5-phosphate. ATP + L-Glutamate <=> ADP + L-Glutamyl 5-phosphate (R00239, EC 2.7.2.11). Catalysed by glutamate 5-kinase: BSQ49_00925.
Step 2: L-Glutamyl 5-phosphate => L-Glutamate 5-semialdehyde. L-Glutamate 5-semialdehyde + Orthophosphate + NADP+ <=> L-Glutamyl 5-phosphate + NADPH + H+ (R03313, EC 1.2.1.41). Catalysed by glutamate-5-semialdehyde dehydrogenase: BSQ49_00930.
Step 3: L-Glutamate 5-semialdehyde <=> (S)-1-Pyrroline-5-carboxylate. L-Glutamate 5-semialdehyde <=> (S)-1-Pyrroline-5-carboxylate + H2O (R03314). Non-enzymatic.
Step 4: (S)-1-Pyrroline-5-carboxylate <=> L-Proline. L-Proline + NADP+ <=> (S)-1-Pyrroline-5-carboxylate + NADPH + H+ (R01251, EC 1.5.1.2). Catalysed by pyrroline-5-carboxylate reductase: BSQ49_02665, BSQ49_09300.

[Further reactions]
* (S)-1-Pyrroline-5-carboxylate <=> L-Proline. L-Proline + NAD+ <=> (S)-1-Pyrroline-5-carboxylate + NADH + H+ (R01248, EC 1.5.1.2). Catalysed by pyrroline-5-carboxylate reductase: BSQ49_02665, BSQ49_09300.
* L-Ornithine => Putrescine. L-Ornithine <=> Putrescine + CO2 (R00670, EC 4.1.1.17). Catalysed by ornithine decarboxylase: BSQ49_00470.
* 4-Guanidinobutanamide => 4-Guanidinobutanoate. 4-Guanidinobutanamide + H2O <=> 4-Guanidinobutanoate + Ammonia (R03180, EC 3.5.1.4). Catalysed by amidase: BSQ49_01180.
* Creatinine => N-Methylhydantoin. Creatinine + H2O <=> N-Methylhydantoin + Ammonia (R02922, EC 3.5.4.21). Catalysed by cytosine/creatinine deaminase: BSQ49_04505.
* L-1-Pyrroline-3-hydroxy-5-carboxylate => Hydroxyproline. Hydroxyproline + NAD+ <=> L-1-Pyrroline-3-hydroxy-5-carboxylate + NADH + H+ (R03291, EC 1.5.1.2). Catalysed by pyrroline-5-carboxylate reductase: BSQ49_02665, BSQ49_09300.
* L-1-Pyrroline-3-hydroxy-5-carboxylate => Hydroxyproline. Hydroxyproline + NADP+ <=> L-1-Pyrroline-3-hydroxy-5-carboxylate + NADPH + H+ (R03293, EC 1.5.1.2). Catalysed by pyrroline-5-carboxylate reductase: BSQ49_02665, BSQ49_09300.
* L-erythro-4-Hydroxyglutamate => (4R)-4-Hydroxy-2-oxoglutarate. D-Aspartate + (4R)-4-Hydroxy-2-oxoglutarate <=> Oxaloacetate + L-erythro-4-Hydroxyglutamate (R05053, EC 2.6.1.21). Catalysed by D-alanine transaminase: BSQ49_05380.
* Peptide => L-Proline. Peptide + H2O <=> L-Proline + Peptide (R00135, EC 3.4.11.5). Catalysed by proline iminopeptidase: BSQ49_00190, BSQ49_01000.

The pathway described above: Arginine and proline metabolism - Liquorilactobacillus hordei
KEGG pathway lhw00330
Class: Metabolism > Amino acid metabolism

[Modules complete in this genome]
* Proline biosynthesis, glutamate => proline (M00015)
